A KEGG organism pathway
Organism: Pseudoduganella armeniaca (Prokaryotes > Bacteria > Betaproteobacteria > Pseudoduganella)
Genes are placed on KEGG's reference pathway by orthology. The organism may not use every step.

[Reaction sequence 1]
(1) L-Tyrosine <=> 3-(4-Hydroxyphenyl)pyruvate. L-Tyrosine + 2-Oxoglutarate <=> 3-(4-Hydroxyphenyl)pyruvate + L-Glutamate (R00734, EC 2.6.1.57, 2.6.1.9). Catalysed by histidinol-phosphate aminotransferase: C9I28_00875, C9I28_09290; aromatic-amino-acid transaminase: C9I28_21120.
(2) 3-(4-Hydroxyphenyl)pyruvate => Homogentisate. 3-(4-Hydroxyphenyl)pyruvate + Oxygen <=> Homogentisate + CO2 (R02521, EC 1.13.11.27). Catalysed by 4-hydroxyphenylpyruvate dioxygenase: hppD (C9I28_26965).
(3) Homogentisate => 4-Maleylacetoacetate. Homogentisate + Oxygen <=> 4-Maleylacetoacetate (R02519, EC 1.13.11.5). Catalysed by homogentisate 1,2-dioxygenase: C9I28_16560.
(4) 4-Maleylacetoacetate <=> 4-Fumarylacetoacetate (R03181, EC 5.2.1.2). Catalysed by maleylacetoacetate isomerase: maiA (C9I28_20880).
(5) 4-Fumarylacetoacetate => Acetoacetate + Fumarate. Acetoacetate + Fumarate <=> 4-Fumarylacetoacetate + H2O (R01364, EC 3.7.1.2). Catalysed by fumarylacetoacetate (FAA) hydrolase: C9I28_20885, C9I28_22945.

[Further reactions]
L-Tyrosine => 3,4-Dihydroxy-L-phenylalanine. L-Tyrosine + Oxygen <=> 3,4-Dihydroxy-L-phenylalanine + H2O (R00731, EC 1.14.18.1). Catalysed by tyrosinase: C9I28_17200.
5,6-Dihydroxyindole => Indole-5,6-quinone. 2 5,6-Dihydroxyindole + Oxygen <=> 2 Indole-5,6-quinone + 2 H2O (R04884, EC 1.14.18.1). Catalysed by tyrosinase: C9I28_17200.
Tyramine => 4-Hydroxyphenylacetaldehyde. Tyramine + H2O + Oxygen <=> 4-Hydroxyphenylacetaldehyde + Ammonia + Hydrogen peroxide (R02382, EC 1.4.3.4). Catalysed by monoamine oxidase: C9I28_25325.
3-Fumarylpyruvate => Pyruvate + Fumarate. 3-Fumarylpyruvate + H2O <=> Fumarate + Pyruvate (R01085, EC 3.7.1.20). Catalysed by fumarylpyruvate hydrolase: C9I28_21535.
L-Tyrosine => Dopaquinone. 3,4-Dihydroxy-L-phenylalanine + L-Tyrosine + Oxygen <=> Dopaquinone + 3,4-Dihydroxy-L-phenylalanine + H2O (R02078, EC 1.14.18.1). Catalysed by tyrosinase: C9I28_17200.
Succinate semialdehyde => Succinate. Succinate semialdehyde + NAD+ + H2O <=> Succinate + NADH + H+ (R00713, EC 1.2.1.16). Catalysed by succinate-semialdehyde dehydrogenase / glutarate-semialdehyde dehydrogenase: C9I28_02160.
Succinate semialdehyde => Succinate. Succinate semialdehyde + NADP+ + H2O <=> Succinate + NADPH + H+ (R00714, EC 1.2.1.16, 1.2.1.79). Catalysed by succinate-semialdehyde dehydrogenase / glutarate-semialdehyde dehydrogenase: C9I28_02160.
Dopamine => 3,4-Dihydroxyphenylacetaldehyde. Dopamine + H2O + Oxygen <=> 3,4-Dihydroxyphenylacetaldehyde + Ammonia + Hydrogen peroxide (R04300, EC 1.4.3.4). Catalysed by monoamine oxidase: C9I28_25325.
3-Methoxytyramine => 3-Methoxy-4-hydroxyphenylacetaldehyde. 3-Methoxytyramine + H2O + Oxygen <=> 3-Methoxy-4-hydroxyphenylacetaldehyde + Hydrogen peroxide + Ammonia (R04890, EC 1.4.3.4). Catalysed by monoamine oxidase: C9I28_25325.
L-Noradrenaline => 3,4-Dihydroxymandelaldehyde. L-Noradrenaline + H2O + Oxygen <=> 3,4-Dihydroxymandelaldehyde + Ammonia + Hydrogen peroxide (R02532, EC 1.4.3.4). Catalysed by monoamine oxidase: C9I28_25325.
L-Normetanephrine => 3-Methoxy-4-hydroxyphenylglycolaldehyde. L-Normetanephrine + H2O + Oxygen <=> 3-Methoxy-4-hydroxyphenylglycolaldehyde + Ammonia + Hydrogen peroxide (R04893, EC 1.4.3.4). Catalysed by monoamine oxidase: C9I28_25325.
L-Adrenaline => 3,4-Dihydroxymandelaldehyde. L-Adrenaline + H2O + Oxygen <=> 3,4-Dihydroxymandelaldehyde + Methylamine + Hydrogen peroxide (R02919, EC 1.4.3.4). Catalysed by monoamine oxidase: C9I28_25325.
L-Metanephrine => 3-Methoxy-4-hydroxyphenylglycolaldehyde. L-Metanephrine + H2O + Oxygen <=> 3-Methoxy-4-hydroxyphenylglycolaldehyde + Hydrogen peroxide + Methylamine (R04894, EC 1.4.3.4). Catalysed by monoamine oxidase: C9I28_25325.
3,4-Dihydroxyphenylethyleneglycol <=> 3,4-Dihydroxymandelaldehyde. 3,4-Dihydroxyphenylethyleneglycol + NAD+ <=> 3,4-Dihydroxymandelaldehyde + NADH + H+ (R04880, EC 1.1.1.1). Catalysed by S-(hydroxymethyl)glutathione dehydrogenase / alcohol dehydrogenase: C9I28_06685.

This pathway is Tyrosine metabolism - Pseudoduganella armeniaca.
KEGG pathway masz00350
Class: Metabolism > Amino acid metabolism

[Modules complete in this genome]
Tyrosine degradation, tyrosine => homogentisate (M00044)
